Organism: Aegilops tauschii
Source: MapMan bin assignment (PLAZA 5.0)

Genes assigned to this bin (1):
- AET4Gv20857900

MapMan bin: Cell wall organisation > hemicellulose > xylan > biosynthesis > glucuronosyltransferase activities > glucuronoxylan glucuronosyltransferase (IRX7)
Identifier: 21.2.2.1.2.2
Parent bin: Cell wall organisation > hemicellulose > xylan > biosynthesis > glucuronosyltransferase activities
